9755 (GEMsforTrophicLevels): Omega-3 fatty acid metabolism
Organism: Physeter macrocephalus
75 reactions and 50 genes.

reaction | equation | compartment | EC | gene rule | PMID
HMR 2472 | H+ + linolenoyl-CoA + NADPH + O2 → (6Z,9Z,12Z,15Z)-octadecatetraenoyl-CoA + 2 H2O + NADP+ | cytosol | 1.14.19.- | LOC114487991 or FADS1 or ENSPCTG00005009534 or LOC102993101 or FADS3 | -
HMR_2475 | (6Z,9Z,12Z,15Z)-octadecatetraenoyl-CoA + H+ + malonyl-CoA → 3-keto-eicosa-8,11,14,17-all-cis-tetraenoyl-CoA + CO2 + CoA | cytosol | 2.3.1.199 | ELOVL4 or ELOVL6 or ELOVL5 or ELOVL2 or ELOVL7 or ELOVL1 | 10970790
HMR_2478 | 3-keto-eicosa-8,11,14,17-all-cis-tetraenoyl-CoA + H+ + NADPH → 3(S)-hydroxy-all-cis-8,11,14,17-eicosatetraenoyl-CoA + NADP+ | cytosol | 1.1.1.330 | HSD17B12 | 10970790
HMR_2480 | 3(S)-hydroxy-all-cis-8,11,14,17-eicosatetraenoyl-CoA → eicosa-(2E,8Z,11Z,14Z,17Z)-pentaenoyl-CoA + H2O | cytosol | 4.2.1.134 | HIGD2A or HACD2 or HACD1 or HACD3 or HACD4 | 10970790
HMR_2482 | eicosa-(2E,8Z,11Z,14Z,17Z)-pentaenoyl-CoA + H+ + NADPH → (8Z,11Z,14Z,17Z)-eicosatetraenoyl-CoA + NADP+ | cytosol | 1.3.1.93 | TECRL or TECR | 10970790
HMR 2484 | (8Z,11Z,14Z,17Z)-eicosatetraenoyl-CoA + H+ + NADPH + O2 → (5Z,8Z,11Z,14Z,17Z)-eicosapentaenoyl-CoA + 2 H2O + NADP+ | cytosol | 1.14.19.- | LOC114487991 or FADS1 or ENSPCTG00005009534 or LOC102993101 or FADS3 | -
HMR_2486 | (5Z,8Z,11Z,14Z,17Z)-eicosapentaenoyl-CoA + H+ + malonyl-CoA → 3-oxo-docosa-7,10,13,16,19-all-cis-pentaenoyl-CoA + CO2 + CoA | cytosol | 2.3.1.199 | ELOVL4 or ELOVL6 or ELOVL5 or ELOVL2 or ELOVL7 or ELOVL1 | 10970790
HMR_2489 | 3-oxo-docosa-7,10,13,16,19-all-cis-pentaenoyl-CoA + H+ + NADPH → 3(S)-hydroxy-docosa-7,10,13,16,19-all-cis-pentaenoyl-CoA + NADP+ | cytosol | 1.1.1.330 | HSD17B12 | 10970790
HMR_2491 | 3(S)-hydroxy-docosa-7,10,13,16,19-all-cis-pentaenoyl-CoA → 2-trans-7,10,13,16,19-all-cis-docosahexaenoyl-CoA + H2O | cytosol | 4.2.1.134 | HIGD2A or HACD2 or HACD1 or HACD3 or HACD4 | 10970790
HMR_2493 | 2-trans-7,10,13,16,19-all-cis-docosahexaenoyl-CoA + H+ + NADPH → (7Z,10Z,13Z,16Z,19Z)-docosapentaenoyl-CoA + NADP+ | cytosol | 1.3.1.93 | TECRL or TECR | 10970790
HMR 2495 | (7Z,10Z,13Z,16Z,19Z)-docosapentaenoyl-CoA + H+ + NADPH + O2 → (4Z,7Z,10Z,13Z,16Z,19Z)-docosahexaenoyl-CoA + 2 H2O + NADP+ | cytosol | - | - | -
HMR_2497 | (7Z,10Z,13Z,16Z,19Z)-docosapentaenoyl-CoA + H+ + malonyl-CoA → 3-oxo-tetracosa-9,12,15,18,21-all-cis-pentaenoyl-CoA + CO2 + CoA | cytosol | 2.3.1.199 | ELOVL4 or ELOVL6 or ELOVL5 or ELOVL2 or ELOVL7 or ELOVL1 | 10970790
HMR_2499 | 3-oxo-tetracosa-9,12,15,18,21-all-cis-pentaenoyl-CoA + H+ + NADPH → 3(S)-hydroxy-tetracosa-9,12,15,18,21-all-cis-pentaenoyl-CoA + NADP+ | cytosol | 1.1.1.330 | HSD17B12 | 10970790
HMR_2501 | 3(S)-hydroxy-tetracosa-9,12,15,18,21-all-cis-pentaenoyl-CoA → 2-trans-9,12,15,18,21-all-cis-tetracosahexaenoyl-CoA + H2O | cytosol | 4.2.1.134 | HIGD2A or HACD2 or HACD1 or HACD3 or HACD4 | 10970790
HMR_2503 | 2-trans-9,12,15,18,21-all-cis-tetracosahexaenoyl-CoA + H+ + NADPH → (9Z,12Z,15Z,18Z,21Z)-tetracosapentaenoyl-CoA + NADP+ | cytosol | 1.3.1.93 | TECRL or TECR | 10970790
HMR_2505 | (9Z,12Z,15Z,18Z,21Z)-tetracosapentaenoyl-CoA + H+ + NADH + O2 → (6Z,9Z,12Z,15Z,18Z,21Z)-tetracosahexaenoyl-CoA + 2 H2O + NAD+ | cytosol | 1.14.19.3 | LOC114487991 or FADS1 or ENSPCTG00005009534 or LOC102993101 or FADS3 | -
HMR_2515 | (8Z,11Z,14Z,17Z)-eicosatetraenoyl-CoA + H+ + malonyl-CoA → 3-oxo-docosa-10,13,16,19-all-cis-tetraenoyl-CoA + CO2 + CoA | cytosol | 2.3.1.199 | ELOVL4 or ELOVL6 or ELOVL5 or ELOVL2 or ELOVL7 or ELOVL1 | 10970790
HMR_2516 | 3-oxo-docosa-10,13,16,19-all-cis-tetraenoyl-CoA + H+ + NADPH → 3(S)-hydroxy-docosa-10,13,16,19-all-cis-tetraenoyl-CoA + NADP+ | cytosol | 1.1.1.330 | HSD17B12 | 10970790
HMR_2518 | 3(S)-hydroxy-docosa-10,13,16,19-all-cis-tetraenoyl-CoA → H2O + trans,cis,cis,cis,cis-2,10,13,16,19-docosapentaenoyl-CoA | cytosol | 4.2.1.134 | HIGD2A or HACD2 or HACD1 or HACD3 or HACD4 | 10970790
HMR_2520 | H+ + NADPH + trans,cis,cis,cis,cis-2,10,13,16,19-docosapentaenoyl-CoA → 10,13,16,19-docosatetraenoyl-CoA + NADP+ | cytosol | 1.3.1.93 | TECRL or TECR | 10970790
HMR_2522 | 10,13,16,19-docosatetraenoyl-CoA + H+ + malonyl-CoA → 3-oxo-tetracosa-12,15,18,21-all-cis-tetraenoyl-CoA + CO2 + CoA | cytosol | 2.3.1.199 | ELOVL4 or ELOVL6 or ELOVL5 or ELOVL2 or ELOVL7 or ELOVL1 | 10970790
HMR_2524 | 3-oxo-tetracosa-12,15,18,21-all-cis-tetraenoyl-CoA + H+ + NADPH → 3(S)-hydroxy-tetracosa-12,15,18,21-all-cis-tetraenoyl-CoA + NADP+ | cytosol | 1.1.1.330 | HSD17B12 | 10970790
HMR_2526 | 3(S)-hydroxy-tetracosa-12,15,18,21-all-cis-tetraenoyl-CoA → H2O + trans,cis,cis,cis,cis-2,12,15,18,21-tetracosapentaenoyl-CoA | cytosol | 4.2.1.134 | HIGD2A or HACD2 or HACD1 or HACD3 or HACD4 | 10970790
HMR_2528 | H+ + NADPH + trans,cis,cis,cis,cis-2,12,15,18,21-tetracosapentaenoyl-CoA → 12,15,18,21-tetracosatetraenoyl-CoA + NADP+ | cytosol | 1.3.1.93 | TECRL or TECR | 10970790
HMR_2510 | (6Z,9Z,12Z,15Z,18Z,21Z)-tetracosahexaenoyl-CoA + O2 → delta2-THA-CoA + H2O2 | peroxisome | 1.3.3.6 | ACOX1 or ACOX3 | 11734209
HMR_2511 | delta2-THA-CoA + H2O → 3-hydroxy-THA-CoA | peroxisome | 4.2.1.17 | EHHADH and ECI2 and ECI1 and HADHA | 11734209
HMR_2512 | 3-hydroxy-THA-CoA + NAD+ → 3-keto-THA-CoA + H+ + NADH | peroxisome | 1.1.1.35, 1.1.1.211 | HSD17B4 and LOC102974484 and EHHADH | 11734209
HMR_2513 | 3-keto-THA-CoA + CoA → (4Z,7Z,10Z,13Z,16Z,19Z)-docosahexaenoyl-CoA + acetyl-CoA | peroxisome | 2.3.1.16 | (LOC114484361 or MYO5B) and LOC102974484 | 11734209
Very-Long-Chain 3-Oxoacyl Coenzyme A Synthase | H+ + linolenoyl-CoA + malonyl-CoA → 3-oxoeicosa-cis,cis,cis-11,14,17-trienoyl-CoA + CO2 + CoA | cytosol | 2.3.1.199 | ELOVL4 or ELOVL6 or ELOVL5 or ELOVL2 or ELOVL7 or ELOVL1 | 10970790
Very-Long-Chain 3-Oxoacyl Coenzyme A Reductase | 3-oxoeicosa-cis,cis,cis-11,14,17-trienoyl-CoA + H+ + NADPH → (3S)-hydroxy-eicosa-cis,cis,cis-11,14,17-trienoyl-CoA + NADP+ | cytosol | 1.1.1.330 | HSD17B12 | 10970790
Very-Long-Chain (3R)-3-Hydroxyacyl Coenzyme A Dehydratase | (3S)-hydroxy-eicosa-cis,cis,cis-11,14,17-trienoyl-CoA → H2O + trans,cis,cis,cis-2,11,14,17-eicosatetraenoyl-CoA | cytosol | 4.2.1.134 | HIGD2A or HACD2 or HACD1 or HACD3 or HACD4 | 10970790
Very-Long-Chain Enoyl Coenzyme A Reductase | H+ + NADPH + trans,cis,cis,cis-2,11,14,17-eicosatetraenoyl-CoA → (11Z,14Z,17Z)-eicosatrienoyl-CoA + NADP+ | cytosol | 1.3.1.93 | TECRL or TECR | 10970790
Very-Long-Chain 3-Oxoacyl Coenzyme A Synthase | (11Z,14Z,17Z)-eicosatrienoyl-CoA + H+ + malonyl-CoA → 3-oxo-docosa-13,16,19-all-cis-trienoyl-CoA + CO2 + CoA | cytosol | 2.3.1.199 | ELOVL4 or ELOVL6 or ELOVL5 or ELOVL2 or ELOVL7 or ELOVL1 | 10970790
Very-Long-Chain 3-Oxoacyl Coenzyme A Reductase | 3-oxo-docosa-13,16,19-all-cis-trienoyl-CoA + H+ + NADPH → 3(S)-hydroxy-docosa-13,16,19-all-cis-trienoyl-CoA + NADP+ | cytosol | 1.1.1.330 | HSD17B12 | 10970790
Very-Long-Chain (3R)-3-Hydroxyacyl Coenzyme A Dehydratase | 3(S)-hydroxy-docosa-13,16,19-all-cis-trienoyl-CoA → H2O + trans,cis,cis,cis-2,13,16,19-docosatetraenoyl-CoA | cytosol | 4.2.1.134 | HIGD2A or HACD2 or HACD1 or HACD3 or HACD4 | 10970790
Very-Long-Chain Enoyl Coenzyme A Reductase | H+ + NADPH + trans,cis,cis,cis-2,13,16,19-docosatetraenoyl-CoA → 13,16,19-docosatrienoyl-CoA + NADP+ | cytosol | 1.3.1.93 | TECRL or TECR | 10970790
HMR_2544 | EPA + O2 → 5(S)-HpEPE | cytosol | 1.13.11.34 | ENSPCTG00005014420 or LOC114485528 | 10617998
HMR_2545 | 5(S)-HEPE + H2O ⇌ 5(S)-HpEPE + 2 H+ | cytosol | - | - | 6330066
HMR_2549 | 5(S)-HpEPE ⇌ H2O + leukotriene A5 | cytosol | - | - | 8847485
HMR_2550 | H2O + leukotriene A5 → 5,12-dihydroxy-(6E)-LTB5 | cytosol | - | - | 8847485
HMR_2551 | H2O + leukotriene A5 ⇌ leukotriene B5 | cytosol | 3.3.2.6 | LTA4H | 6330066, 6096400
HMR_2553 | H+ + leukotriene B5 + NADPH + O2 → 20-hydroxy-LTB5 + H2O + NADP+ | cytosol | 1.14.13.30 | CYP4F22 or LOC102984625 or ENSPCTG00005006894 | 8847485
HMR_2552 | GSH + leukotriene A5 ⇌ leukotriene C5 | cytosol | 4.4.1.20 | LTC4S | 6096400, 6330066
HMR_2556 | H2O + leukotriene C5 ⇌ glutamate + leukotriene D5 | cytosol | 2.3.2.2 | GGT7 or GGT5 or GGT1 or GGT6 | 6096400, 6330066
HMR_2546 | 5(S)-HEPE + NADP+ ⇌ 5-oxo-EPE + H+ + NADPH | cytosol | 1.1.1.184 | ENSPCTG00005004058 or LOC102973922 | 8847485
HMR_2548 | 5(S)-HEPE + NADP+ ⇌ 5-oxo-EPE + H+ + NADPH | peroxisome | 1.1.1.184 | ENSPCTG00005004058 or LOC102973922 | 8847485
HMR_2555 | H+ + leukotriene B5 + NADPH + O2 → 20-hydroxy-LTB5 + H2O + NADP+ | endoplasmic reticulum | 1.14.13.30 | CYP4F22 or LOC102984625 or ENSPCTG00005006894 | 8847485
HMR_2557 | EPA + O2 → 15(R)-HpEPE | cytosol | 1.14.99.1 | PTGS2 or PTGS1 | 11034610
HMR 2558 | 15(R)-HpEPE → 15(S)-HpEPE | cytosol | - | - | -
HMR_2559 | 15(S)-HEPE + H2O ⇌ 15(S)-HpEPE + 2 H+ | cytosol | - | - | 11034610
HMR 2560 | 15(R)-HEPE + H2O ⇌ 15(R)-HpEPE + 2 H+ | cytosol | - | - | -
HMR_2561 | 15(R)-HEPE + O2 → 5(S),6(S)-epoxy-15(R)-HEPE + H2O | cytosol | 1.13.11.34 | ENSPCTG00005014420 or LOC114485528 | -
HMR_2562 | 5(S),6(S)-epoxy-15(R)-HEPE + H2O → 15-epi-lipoxin B5 | cytosol | 3.3.2.9, 3.3.2.10 | EPHX1 or EPHX2 | 11034610
HMR_2563 | 5(S),6(S)-epoxy-15(R)-HEPE + H2O → 15-epi-lipoxin A5 | cytosol | 3.3.2.9, 3.3.2.10 | EPHX1 or EPHX2 | 11034610
HMR_2565 | EPA + O2 → 5(S)-HpEPE | nucleus | 1.13.11.34 | ENSPCTG00005014420 or LOC114485528 | 10617998
HMR_2566 | EPA + O2 → 15(R)-HpEPE | nucleus | 1.14.99.1 | PTGS2 or PTGS1 | 11034610
HMR_2567 | 15(R)-HEPE + H2O ⇌ 15(R)-HpEPE + 2 H+ | nucleus | - | - | -
HMR_2568 | 15(R)-HEPE + O2 → 5(S),6(S)-epoxy-15(R)-HEPE + H2O | nucleus | 1.13.11.34 | ENSPCTG00005014420 or LOC114485528 | 11034610
HMR_2570 | EPA + O2 → 15(R)-HpEPE | endoplasmic reticulum | 1.14.99.1 | PTGS2 or PTGS1 | 11034610
HMR 2571 | 15(R)-HEPE + H2O ⇌ 15(R)-HpEPE + 2 H+ | endoplasmic reticulum | - | - | -
HMR_2572 | 15(R)-HEPE + O2 → 5(S),6(S)-epoxy-15(R)-HEPE + H2O | endoplasmic reticulum | 1.13.11.34 | ENSPCTG00005014420 or LOC114485528 | 11034610
HMR_2573 | 5(S),6(S)-epoxy-15(R)-HEPE + H2O → 15-epi-lipoxin A5 | endoplasmic reticulum | 3.3.2.9, 3.3.2.10 | EPHX1 or EPHX2 | 11034610
HMR_2574 | 5(S),6(S)-epoxy-15(R)-HEPE + H2O → 15-epi-lipoxin B5 | endoplasmic reticulum | 3.3.2.9, 3.3.2.10 | EPHX1 or EPHX2 | 11034610
HMR_2576 | EPA + O2 → 15(R)-HpEPE | peroxisome | 1.14.99.1 | PTGS2 or PTGS1 | 11034610
HMR_2577 | 15(R)-HEPE + H2O ⇌ 15(R)-HpEPE + 2 H+ | peroxisome | - | - | -
HMR_2578 | 15(R)-HEPE + O2 → 5(S),6(S)-epoxy-15(R)-HEPE + H2O | peroxisome | 1.13.11.34 | ENSPCTG00005014420 or LOC114485528 | -
HMR_2579 | 5(S),6(S)-epoxy-15(R)-HEPE + H2O → 15-epi-lipoxin A5 | peroxisome | 3.3.2.9, 3.3.2.10 | EPHX1 or EPHX2 | 11034610
HMR_2580 | 5(S),6(S)-epoxy-15(R)-HEPE + H2O → 15-epi-lipoxin B5 | peroxisome | 3.3.2.9, 3.3.2.10 | EPHX1 or EPHX2 | 11034610
Prostaglandin-Endoperoxide Synthase | EPA + H+ + NADPH + 2 O2 → H2O + NADP+ + PGH3 | cytosol | 1.14.99.1 | PTGS2 or TBCB or PTGS1 | -
HMR_2583 | PGH3 ⇌ prostaglandin E3 | cytosol | 5.3.99.3 | PTGES or PTGES3 or PTGES2 | 12234478
HMR_2582 | EPA + H+ + NADPH + 2 O2 → H2O + NADP+ + PGH3 | nucleus | 1.14.99.1 | PTGS2 or TBCB or PTGS1 | -
HMR_2584 | PGH3 ⇌ prostaglandin E3 | nucleus | 5.3.99.3 | PTGES or PTGES3 or PTGES2 | 12234478
HMR_2586 | (18R)-HEPE + O2 → 5,6-epoxy,(18R)-HEPE + H2O | cytosol | 1.13.11.34 | ENSPCTG00005014420 or LOC114485528 | -
HMR_2587 | 5,12,18R-TriHEPE ⇌ 5,6-epoxy,(18R)-HEPE + H2O | cytosol | - | - | 11034610
HMR_2588 | (18R)-hydroxy-(5Z,8Z,11Z,14Z,16E)-eicosapentaenoic acid + O2 ⇌ 5,6-epoxy,(18R)-HEPE + H2O | cytosol | 1.13.11.34 | ENSPCTG00005014420 or LOC114485528 | 11034610

Genes: LOC114487991, FADS1, ENSPCTG00005009534, LOC102993101, FADS3, ELOVL4, ELOVL6, ELOVL5, ELOVL2, ELOVL7, ELOVL1, HSD17B12, HIGD2A, HACD2, HACD1, HACD3, HACD4, TECRL, TECR, ACOX1, ACOX3, EHHADH, ECI2, ECI1, HADHA, HSD17B4, LOC102974484, LOC114484361, MYO5B, ENSPCTG00005014420, LOC114485528, ENSPCTG00005004058, LOC102973922, LTA4H, LTC4S, CYP4F22, LOC102984625, ENSPCTG00005006894, GGT7, GGT5, GGT1, GGT6, PTGS2, PTGS1, EPHX1, EPHX2, TBCB, PTGES, PTGES3, PTGES2